EMBL GEMs Agrobacterium albertimagni AOL15: NAD Metabolism
Organism: Agrobacterium albertimagni AOL15
6 reactions and 4 genes.
The model file names no subsystems; reactions are grouped by the subsystem or pathway that their identifiers have in BiGG, VMH, KEGG or MetaCyc, so a group may be only a fragment of its pathway.

reaction | equation | compartment | EC | gene rule | PMID
NADS2: Nicotinate-mononucleotide adenylyltransferase | ATP + Deamino-NAD+ + L-Glutamine + H2O → AMP + L-Glutamate + H+ + NAD+ + Diphosphate | cytosol | 6.3.5.1 | WP_006726077.1 | -
NICRNS: Nicotinate D-ribonucleotide synthase (ATP) | ATP + Nicotinate D-ribonucleoside → ADP + H+ + Nicotinate D-ribonucleotide | cytosol | 2.7.1.173 | WP_006724462.1 | -
NMNHYD: Nicotinamide ribonucleotide phosphohydrolase | H2O + NMN → Phosphate + N Ribosylnicotinamide C11H15N2O5 | cytosol | 3.1.3.5 | WP_006724462.1 | -
PNP: Purine nucleoside phosphorylase | Phosphate + N Ribosylnicotinamide C11H15N2O5 ⇌ H+ + Nicotinamide + Alpha-D-Ribose 1-phosphate | cytosol | 2.4.2.1 | WP_006725184.1 | -
NMNS: NMN synthetase | H+ + Nicotinamide + 5-Phospho-alpha-D-ribose 1-diphosphate → NMN + Diphosphate | cytosol | 2.4.2.12 | WP_006725276.1 | -
NP1: Nucleotide phosphatase | H+ + Nicotinate + Alpha-D-Ribose 1-phosphate → Phosphate + Nicotinate D-ribonucleoside | cytosol | 2.4.2.1 | WP_006725184.1 | -

Genes: WP_006726077.1, WP_006724462.1, WP_006725276.1, WP_006725184.1